MapMan bin: Lipid metabolism > fatty acid biosynthesis > fatty acid desaturation
Species: Oryza sativa ssp. indica
Database: MapMan bin assignment (PLAZA 5.0)
Identifier: 5.1.7
Parent bin: Lipid metabolism > fatty acid biosynthesis
Child terms with annotated genes: Lipid metabolism > fatty acid biosynthesis > fatty acid desaturation > electron supply (8); Lipid metabolism > fatty acid biosynthesis > fatty acid desaturation > delta-9 stearoyl-ACP desaturase (8); Lipid metabolism > fatty acid biosynthesis > fatty acid desaturation > delta-12/delta-15 fatty acid desaturase (FAD2/3/6-8) (9); Lipid metabolism > fatty acid biosynthesis > fatty acid desaturation > trans-delta-3-hexadecenoic acid phosphatidylglycerol desaturase (FAD4) (1)

Lipid metabolism > fatty acid biosynthesis > fatty acid desaturation > electron supply (8):
OsR498G1221135300.01, OsR498G0102204200.01, OsR498G0511080300.01, OsR498G0102774100.01, OsR498G0307063500.01, OsR498G0204425600.01, OsR498G1019049200.01, OsR498G0509581100.01

Lipid metabolism > fatty acid biosynthesis > fatty acid desaturation > delta-9 stearoyl-ACP desaturase (8):
- OsR498G0102454900.01
- OsR498G0102588000.01
- OsR498G0203887400.01
- OsR498G0306236800.01
- OsR498G0408386800.01
- OsR498G0612563700.01
- OsR498G0815376000.01
- OsR498G0815379800.01

Lipid metabolism > fatty acid biosynthesis > fatty acid desaturation > delta-12/delta-15 fatty acid desaturase (FAD2/3/6-8) (9):
OsR498G0204653400.01, OsR498G0305733600.01, OsR498G0714107400.01, OsR498G0714108300.01, OsR498G0715015100.01, OsR498G0816175400.01, OsR498G1119284600.01, OsR498G1119338100.01, OsR498G1220794600.01

Lipid metabolism > fatty acid biosynthesis > fatty acid desaturation > trans-delta-3-hexadecenoic acid phosphatidylglycerol desaturase (FAD4) (1):
- OsR498G0815333900.01
